Organism: Ligilactobacillus salivarius UCC118. Proteins placed by automatic annotation (unreviewed entries).

Sub-pathway: (S)-dihydroorotate from bicarbonate
Step 1 of 3: carbamoyl-phosphate synthase (glutamine-hydrolyzing) (EC 6.3.5.5); glutaminase (EC 3.5.1.2). Genes: carA (LSL_0829, Q1WTX3), carA (LSL_0192, Q1WVB0)
  hydrogencarbonate + L-glutamine + 2 ATP + H2O = carbamoyl phosphate + L-glutamate + 2 ADP + phosphate + 2 H(+) [RHEA:18633]
  L-glutamine + H2O = L-glutamate + NH4(+) [RHEA:15889]

Sub-pathway: UMP from orotate
Step 1 of 2: orotate phosphoribosyltransferase (EC 2.4.2.10). Genes: pyrE (LSL_0831, Q1WTX1)
  orotidine 5'-phosphate + diphosphate = orotate + 5-phospho-alpha-D-ribose 1-diphosphate [RHEA:10380]

Not placed at a step:
Member: dihydroorotate oxidase (fumarate) (EC 1.3.98.1). Genes: pyrD (LSL_0194, Q1WVA8)
  (S)-dihydroorotate + fumarate = orotate + succinate [RHEA:30059]
  (S)-dihydroorotate + A = orotate + AH2 [RHEA:18073]

Pathway: UMP biosynthesis via de novo pathway (pyrimidine metabolism) in Ligilactobacillus salivarius UCC118.
